# Amino acid metabolism > degradation > gamma-aminobutyrate (GABA) > gamma-hydroxybutyrate formation > bifunctional gamma-hydroxybutyrate dehydrogenase and glyoxylate reductase

Organism: Zostera marina
Source: MapMan bin assignment (PLAZA 5.0)

Genes assigned to this bin (2):
- Zosma04g02720
- Zosma05g12720

Identifier: 4.2.2.3.1
Parent bin: Amino acid metabolism > degradation > gamma-aminobutyrate (GABA) > gamma-hydroxybutyrate formation
